# Cell wall organisation > cellulose > cellulose synthase complex (CSC) > CSC trafficking > regulatory protein (PATROL1)

Organism: Acer truncatum
Source: MapMan bin assignment (PLAZA 5.0)

Genes assigned to this bin (1):
- Atru.chr12.1287

Identifier: 21.1.1.3.2
Parent bin: Cell wall organisation > cellulose > cellulose synthase complex (CSC) > CSC trafficking
